Urea degradation in Bifidobacterium callitrichos

Class: Nitrogen metabolism. Proteins placed by automatic annotation (unreviewed entries).

Sub-pathway: CO(2) and NH(3) from urea (urease route)
Step 1 of 1: urease (EC 3.5.1.5). Genes: ureC (CPA40_07660, A0A2T3G9C3), CPA40_07665 (A0A2T3G9D1)
  urea + 2 H2O + H(+) = hydrogencarbonate + 2 NH4(+) [RHEA:20557]
